# Streptomycin biosynthesis - Aerococcus urinaehominis
KEGG pathway auh00521
Organism: Aerococcus urinaehominis (Prokaryotes > Bacteria > Bacilli > Aerococcus)
The steps and any description are KEGG's general ones. This genome's genes are matched to them by orthology.
Class: Metabolism > Biosynthesis of other secondary metabolites

Reactions:
* D-Glucose 1-phosphate => dTDP-glucose. dTTP + D-Glucose 1-phosphate <=> Diphosphate + dTDP-glucose (R02328, EC 2.7.7.24). Catalysed by glucose-1-phosphate thymidylyltransferase: AWM75_03190.
* D-Glucose 1-phosphate <=> D-Glucose 6-phosphate (R08639, EC 5.4.2.2). Catalysed by phosphoglucomutase: AWM75_05250.
* 1D-myo-Inositol 3-phosphate => myo-Inositol. 1D-myo-Inositol 3-phosphate + H2O <=> myo-Inositol + Orthophosphate (R01187, EC 3.1.3.25). Catalysed by myo-inositol-1(or 4)-monophosphatase: AWM75_02055, AWM75_02900.
* D-Glucose => D-Glucose 6-phosphate. ATP + D-Glucose <=> ADP + D-Glucose 6-phosphate (R00299, EC 2.7.1.2). Catalysed by glucokinase: AWM75_02420.
